Organism: Paraphotobacterium marinum NSCS20N07D, genome GCF_002216855.1 (Gammaproteobacteria); 5 of 5 orthologous groups of one pathway present.

- GcvP1, Glycine cleavage system protein P (pyridoxal-binding), N-terminal domain (COG0403; EC 1.4.4.2): CF386_RS07765 (WP_089073863.1, 952 aa)
  N(6)-[(R)-lipoyl]-L-lysyl-[glycine-cleavage complex H protein] + glycine + H(+) = N(6)-[(R)-S(8)-aminomethyldihydrolipoyl]-L-lysyl-[glycine-cleavage complex H protein] + CO2
- GcvP2, Glycine cleavage system protein P (pyridoxal-binding), C-terminal domain (COG1003; EC 1.4.4.2): CF386_RS07765 (WP_089073863.1, 952 aa)
  N(6)-[(R)-lipoyl]-L-lysyl-[glycine-cleavage complex H protein] + glycine + H(+) = N(6)-[(R)-S(8)-aminomethyldihydrolipoyl]-L-lysyl-[glycine-cleavage complex H protein] + CO2
- GcvT, Glycine cleavage system protein T (aminomethyltransferase) (COG0404; EC 2.1.2.10): CF386_RS07780 (WP_089073866.1, 372 aa)
  N(6)-[(R)-S(8)-aminomethyldihydrolipoyl]-L-lysyl-[protein] + (6S)-5,6,7,8-tetrahydrofolate = N(6)-[(R)-dihydrolipoyl]-L-lysyl-[protein] + (6R)-5,10-methylene-5,6,7,8-tetrahydrofolate + NH4(+)
- GcvH, Glycine cleavage system protein H (lipoate-binding) (COG0509): CF386_RS07770 (WP_089073864.1, 127 aa)
- Lpd, Dihydrolipoyl dehydrogenase (COG1249; EC 1.8.1.4): CF386_RS02005 (WP_089072817.1, 474 aa), CF386_RS02985 (WP_089072994.1, 451 aa), CF386_RS03820 (WP_089073129.1, 473 aa), CF386_RS08110 (WP_089073930.1, 472 aa)
  N(6)-[(R)-dihydrolipoyl]-L-lysyl-[protein] + NAD(+) = N(6)-[(R)-lipoyl]-L-lysyl-[protein] + NADH + H(+)

Pathway or system: Glycine cleavage.
